One subsystem of EMBL GEMs Azohydromonas australica DSM 1124, a genome-scale metabolic model of Azohydromonas australica DSM 1124: 39 reactions and 8 genes.
The model file names no subsystems; reactions are grouped by the subsystem or pathway that their identifiers have in BiGG, VMH, KEGG or MetaCyc, so a group may be only a fragment of its pathway.

reaction | equation | compartment | EC | gene rule | PMID
1,4-alpha-D-glucan transport via diffusion (extracellular to periplasm) irreversible | 1,4-alpha-D-glucan [extracellular space] -> 1,4-alpha-D-glucan [periplasm] | several | 2.4.1.161 | WP_084150922.1 or WP_084151313.1 | -
Ketogluconate transport via diffusion  extracellular to periplasm | 2-Dehydro-D-gluconate [extracellular space] <-> 2-Dehydro-D-gluconate [periplasm] | several | - | - | -
3,4DHBZt2 | 3,4-Dihydroxybenzoate [extracellular space] <-> 3,4-Dihydroxybenzoate [periplasm] | several | - | - | -
DHCINM transport via diffusion  extracellular to periplasm | 3,4-Dihydroxy-trans-cinnamate [extracellular space] <-> 3,4-Dihydroxy-trans-cinnamate [periplasm] | several | - | - | -
3-methylbutanoic acid transport via diffusion (extracellular to periplasm) | 3-Methylbutanoic acid [extracellular space] <-> 3-Methylbutanoic acid [periplasm] | several | - | WP_029000278.1 | -
4-Hydroxybenzoate transport (extracellular) | 4-Hydroxybenzoate [extracellular space] <-> 4-Hydroxybenzoate [periplasm] | several | - | WP_029000278.1 | -
Adenosine transport via diffusion (extracellular to periplasm) | Adenosine [extracellular space] <-> Adenosine [periplasm] | several | - | - | -
Arsenate transporter (extracellular to periplasm) | Arsenate [extracellular space] <-> Arsenate [periplasm] | several | - | WP_029000278.1 | -
Benzaldehyde transport via diffusion (Extra-organism to periplasm) | Benzaldehyde [periplasm] <-> Benzaldehyde [extracellular space] | several | - | WP_029000278.1 | -
Benzoate transport via diffusion (extracellular to periplasm) | Benzoate [extracellular space] <-> Benzoate [periplasm] | several | - | WP_029000278.1 | -
CHOLS LPAREN ex RPAREN | Choline sulfate [extracellular space] <-> Choline sulfate [periplasm] | several | - | WP_028999452.1 | -
Conyferyl alcohol transport via diffusion  extracellular to periplasm | Coniferol [extracellular space] <-> Coniferol [periplasm] | several | - | - | -
Cromate transport via diffusion (extracellular to periplasm) | Chromate [extracellular space] <-> Chromate [periplasm] | several | - | WP_029000278.1 | -
Deoxyadenosine transport via diffusion (extracellular to periplasm) | Deoxyadenosine [extracellular space] <-> Deoxyadenosine [periplasm] | several | - | - | -
Deoxycytidine transport via diffusion (extracellular to periplasm) | Deoxycytidine [extracellular space] <-> Deoxycytidine [periplasm] | several | - | - | -
Fatty acid (dodecanoate) transport via facilitated irreversible diffusion (extracellular to periplasm) | Dodecanoate (n-C12:0) [extracellular space] -> Dodecanoate (n-C12:0) [periplasm] | several | - | WP_051243911.1 | -
Guanine transport via diffusion (extracellular to periplasm) | Guanine [extracellular space] <-> Guanine [periplasm] | several | - | WP_029000278.1 | -
Hexadecanoate transport via facilitated irreversible diffusion (extracellular to periplasm) | Hexadecanoate (n-C16:0) [extracellular space] -> Hexadecanoate (n-C16:0) [periplasm] | several | - | WP_051243911.1 | -
Hexadecenoate transport via facilitated irreversible diffusion (extracellular to periplasm) | Hexadecenoate (n-C16:1) [extracellular space] -> Hexadecenoate (n-C16:1) [periplasm] | several | - | WP_051243911.1 | -
4-hydroxyphenylacetate transport via diffusion (extracellular to periplasm) | 4-Hydroxyphenylacetate [extracellular space] <-> 4-Hydroxyphenylacetate [periplasm] | several | - | - | -
Isobutyrate transport via diffusion (extracellular to periplasm) | Isobutyrate [extracellular space] <-> Isobutyrate [periplasm] | several | - | WP_029000278.1 | -
Inosine transport via diffusion (extracellular to periplasm) | Inosine [extracellular space] <-> Inosine [periplasm] | several | - | - | -
KDO(2)-lipid IV A transport via vector (periplasm to extracellular) | KDO(2)-lipid IV(A) [periplasm] -> KDO(2)-lipid IV(A) [extracellular space] | several | - | - | -
MaltoseMaltotriose transport via diffusion (extracellular to periplasm) irreversible | Maltose [extracellular space] -> Maltose [periplasm] | several | - | WP_084150922.1 or WP_084151313.1 | -
Xylt1 | M-Xylene [extracellular space] <-> M-Xylene [periplasm] | several | - | - | -
Octadecanoate transport via facilitated irreversible diffusion (extracellular to periplasm) | Octadecanoate (n-C18:0) [extracellular space] -> Octadecanoate (n-C18:0) [periplasm] | several | - | WP_051243911.1 | -
Octadecenoate (n-C18:1) transport via facilitated irreversible diffusion (extracellular to periplasm) | Octadecenoate (n-C18:1) [extracellular space] -> Octadecenoate (n-C18:1) [periplasm] | several | - | WP_051243911.1 | -
Oxalate:Formate antiporter (extracellular to periplasm) | Oxalate [extracellular space] <-> Oxalate [periplasm] | several | - | WP_029000278.1 | -
P Xylt1 | P-methyltoluene [extracellular space] <-> P-methyltoluene [periplasm] | several | - | - | -
T4HCINNM transport via diffusion  extracellular to periplasm | Trans 4 Hydroxycinnamate [extracellular space] <-> Trans 4 Hydroxycinnamate [periplasm] | several | - | - | -
Toluene  outer membrane porin transport | Toluene [extracellular space] <-> Toluene [periplasm] | several | - | WP_029000278.1 | -
Tetradecanoate transport via facilitated irreversible diffusion (extracellular to periplasm) | Tetradecanoate (n-C14:0) [extracellular space] -> Tetradecanoate (n-C14:0) [periplasm] | several | - | WP_051243911.1 | -
Tetradecenoate transport via facilitated irreversible diffusion (extracellular to periplasm) | Tetradecenoate (n-C14:1) [extracellular space] -> Tetradecenoate (n-C14:1) [periplasm] | several | - | WP_051243911.1 | -
Vanillin transport via diffusion  extracellular to periplasm | Vanillin [extracellular space] <-> Vanillin [periplasm] | several | - | - | -
Vanillate transport via diffusion  extracellular to periplasm | Vanillate [extracellular space] <-> Vanillate [periplasm] | several | - | - | -
Novobiocin transport via diffusion (extracellular to periplasm) | Novobiocin [extracellular space] <-> Novobiocin [periplasm] | several | - | none (spontaneous) | -
Novobiocin transport via TolC system | H+ [periplasm] + Novobiocin [periplasm] -> H+ [cytosol] + Novobiocin [extracellular space] | several | - | WP_029000866.1 and WP_043459334.1 and WP_051243633.1 | -
Rifampin transport via diffusion (extracellular to periplasm) | Rifampin [extracellular space] <-> Rifampin [periplasm] | several | - | none (spontaneous) | -
Rifampin transport via TolC system | H+ [periplasm] + Rifampin [periplasm] -> H+ [cytosol] + Rifampin [extracellular space] | several | - | WP_029000866.1 and WP_043459334.1 and WP_051243633.1 | -

Subsystem: Transport, Outer Membrane